EMBL GEMs Thermodesulfatator autotrophicus S606: Inorganic Ion Transport and Metabolism
Organism: Thermodesulfatator autotrophicus S606
15 reactions and 19 genes.
The model file names no subsystems; reactions are grouped by the subsystem or pathway that their identifiers have in BiGG, VMH, KEGG or MetaCyc, so a group may be only a fragment of its pathway.

reaction | equation | compartment | EC | gene rule | PMID
CAt6pp: Calcium / sodium antiporter (1:1) | Calcium [cytosol] + Sodium [periplasm] <-> Sodium [cytosol] + Calcium [periplasm] | several | - | WP_068541358.1 | -
CLt3_2pp: Chloride transport out via proton antiport (2:1) (periplasm) | H+ [cytosol] + 2 Chloride [periplasm] -> 2 Chloride [cytosol] + H+ [periplasm] | several | - | WP_068540486.1 | -
Cobalt2abcppI: Cobalt II transport via ABC system periplasm I | ATP [cytosol] + H2O [cytosol] + Co2+ [periplasm] -> ADP [cytosol] + Co2+ [cytosol] + H+ [cytosol] + Phosphate [cytosol] | several | - | WP_068540389.1 and WP_068541867.1 and WP_082863434.1 | -
CU2abcpp: Copper (Cu+2) ABC transporter (periplasm) | ATP [cytosol] + Cu2+ [cytosol] + H2O [cytosol] -> ADP [cytosol] + H+ [cytosol] + Phosphate [cytosol] + Cu2+ [periplasm] | several | 3.6.3.4 | WP_068540864.1 | -
FEENTERabcpp: Fe-enterobactin transport via ABC system (periplasm) | ATP [cytosol] + H2O [cytosol] + Fe-enterobactin [periplasm] -> ADP [cytosol] + Fe-enterobactin [cytosol] + H+ [cytosol] + Phosphate [cytosol] | several | 3.6.3.34 | - | -
FEENTERR1: Fe-enterobactin reduction (Fe(III)-unloading) | FADH2 + 2 Fe-enterobactin -> 2 Enterochelin + FAD + 2 Fe2+ + 2 H+ | cytosol | - | - | -
FEENTERtex: Enterochelin transport (secretion periplasm) | Enterochelin [periplasm] + H+ [periplasm] -> H+ [cytosol] + Enterochelin [extracellular space] | several | - | WP_068541075.1 | -
MG2uabcpp: Magnesium (Mg+2) ABC transporter (ubtake, periplasm) | ATP [cytosol] + H2O [cytosol] + Magnesium [periplasm] -> ADP [cytosol] + H+ [cytosol] + Magnesium [cytosol] + Phosphate [cytosol] | several | 3.6.3.2 | WP_068543722.1 or WP_082863514.1 | -
MNabc_1: Manganese Mn2 transport via ABC system periplasm | ATP [cytosol] + H2O [cytosol] + Mn2+ [periplasm] -> ADP [cytosol] + H+ [cytosol] + Mn2+ [cytosol] + Phosphate [cytosol] | several | 3.6.3.35 | WP_068540540.1 and WP_068540542.1 and WP_068540603.1 | -
NAt3pp: Sodium transport out via proton antiport (cytoplasm to periplasm) | Sodium [cytosol] + H+ [periplasm] -> H+ [cytosol] + Sodium [periplasm] | several | - | WP_068541043.1 or WP_068541882.1 or WP_068542460.1 | -
NH4tpp: Ammonia reversible transport (periplasm) | Ammonium [periplasm] <-> Ammonium [cytosol] | several | - | WP_068542703.1 (can also be spontaneous) | -
SULabcpp: Sulfate transport via ABC system (periplasm) | ATP [cytosol] + H2O [cytosol] + Sulfate [periplasm] -> ADP [cytosol] + H+ [cytosol] + Phosphate [cytosol] + Sulfate [cytosol] | several | 3.6.3.25 | - | -
ZNabcpp: Zinc (Zn+2) transport via ABC system (periplasm) | ATP [cytosol] + H2O [cytosol] + Zinc [periplasm] -> ADP [cytosol] + H+ [cytosol] + Phosphate [cytosol] + Zinc [cytosol] | several | 3.6.3.5 | WP_068540540.1 and WP_068540542.1 and WP_068540603.1 | -
Kt2pp: Potassium transport in via proton symport (periplasm) | H+ [periplasm] + Potassium [periplasm] -> H+ [cytosol] + Potassium [cytosol] | several | - | WP_068542600.1 or WP_082863608.1 | -
Kt3pp: Potassium transport out via proton antiport (periplasm) | Potassium [cytosol] + H+ [periplasm] -> H+ [cytosol] + Potassium [periplasm] | several | - | WP_068540328.1 | -

Genes: WP_068541358.1, WP_068540486.1, WP_068540389.1, WP_068541867.1, WP_082863434.1, WP_068540864.1, WP_068541075.1, WP_068542600.1, WP_082863608.1, WP_068540328.1, WP_068543722.1, WP_082863514.1, WP_068540540.1, WP_068540542.1, WP_068540603.1, WP_068541043.1, WP_068541882.1, WP_068542460.1, WP_068542703.1